Glycolysis in Frankia alni ACN14a

Class: Carbohydrate degradation. Proteins placed by automatic annotation (unreviewed entries).

Sub-pathway: D-glyceraldehyde 3-phosphate and glycerone phosphate from D-glucose
Step 2 of 4: glucose-6-phosphate isomerase (EC 5.3.1.9). Genes: pgi (FRAAL6884, Q0RUK4)
  alpha-D-glucose 6-phosphate = beta-D-fructose 6-phosphate [RHEA:11816]
Step 3 of 4: diphosphate--fructose-6-phosphate 1-phosphotransferase (EC 2.7.1.90). Genes: pfkA (FRAAL5084, Q0RFL8)
  beta-D-fructose 6-phosphate + diphosphate = beta-D-fructose 1,6-bisphosphate + phosphate + H(+) [RHEA:13613]
Step 3 of 4: 6-phosphofructokinase (EC 2.7.1.11). Genes: pfkA (FRAAL4376, Q0RHK8)
  beta-D-fructose 6-phosphate + ATP = beta-D-fructose 1,6-bisphosphate + ADP + H(+) [RHEA:16109]
Step 4 of 4: fructose-bisphosphate aldolase (EC 4.1.2.13). Genes: fbaA (FRAAL6655, Q0RBA8)
  beta-D-fructose 1,6-bisphosphate = D-glyceraldehyde 3-phosphate + dihydroxyacetone phosphate [RHEA:14729]

Sub-pathway: D-glyceraldehyde 3-phosphate from glycerone phosphate
Step 1 of 1: triose-phosphate isomerase (EC 5.3.1.1). Genes: tpiA (FRAAL4586, Q0RH07)
  D-glyceraldehyde 3-phosphate = dihydroxyacetone phosphate [RHEA:18585]

Sub-pathway: pyruvate from D-glyceraldehyde 3-phosphate
Step 5 of 5: pyruvate kinase (EC 2.7.1.40). Genes: pykA (FRAAL4537, Q0RH54)
  pyruvate + ATP = phosphoenolpyruvate + ADP + H(+) [RHEA:18157]
